Vitamins and Cofactor Biosynthesis in Pustulibacterium marinum CGMCC 1 12333
Subsystem of EMBL GEMs Pustulibacterium marinum CGMCC 1 12333, a genome-scale metabolic model of Pustulibacterium marinum CGMCC 1 12333. It holds 6 reactions and 4 genes.
The model file names no subsystems; reactions are grouped by the subsystem or pathway that their identifiers have in BiGG, VMH, KEGG or MetaCyc, so a group may be only a fragment of its pathway.

- CoA + H2O → 2 H+ + Pantetheine 4'-phosphate + Adenosine 3',5'-bisphosphate in the cytosol. Acyl Carrier Protein Synthase (EC 3.6.1.-), encoded by WP_093025097.1.
- 4-Amino-5-hydroxymethyl-2-methylpyrimidine + CTP → 4-Amino-2-methyl-5-phosphomethylpyrimidine + CDP + H+ in the cytosol. Hydroxymethylpyrimidine kinase (CTP), encoded by WP_093023212.1.
- 4-Amino-5-hydroxymethyl-2-methylpyrimidine + UTP → 4-Amino-2-methyl-5-phosphomethylpyrimidine + H+ + UDP in the cytosol. Hydroxymethylpyrimidine kinase (UTP), encoded by WP_093023212.1.
- 4-Amino-5-hydroxymethyl-2-methylpyrimidine + GTP → 4-Amino-2-methyl-5-phosphomethylpyrimidine + GDP + H+ in the cytosol. Hydroxymethylpyrimidine kinase (GTP), encoded by WP_093023212.1.
- D-4'-Phosphopantothenate + CTP + L-Cysteine → N-((R)-4-Phosphopantothenoyl)-L-cysteine + CDP + H+ + Phosphate in the cytosol. Phosphopantothenate-cysteine ligase (EC 6.3.2.5), encoded by WP_093026293.1.
- 3 Menaquinone 8 + Protoporphyrinogen IX → 3 Menaquinol 8 + Protoporphyrin in the cytosol. Protoporphyrinogen oxidase (anaerobic, menaquinone), encoded by WP_093025788.1.

Genes: WP_093025097.1, WP_093023212.1, WP_093026293.1, WP_093025788.1